Ligand: VCAM1
Organism: Equus caballus

Receptors in cell-cell communication lists:
ITGA4: listed by ConnectomeDB2025; inferred from the human pair; PMID 11751331, 29789438, 9235944
ITGA9: listed by ConnectomeDB2025; inferred from the human pair; PMID 10209034
ITGAD: listed by ConnectomeDB2025; inferred from the human pair; PMID 10438935
ITGB1: listed by ConnectomeDB2025; inferred from the human pair; PMID 11751331, 1689216, 9235944
ITGB2: listed by ConnectomeDB2025; inferred from the human pair; PMID 10438935
ITGB7: listed by ConnectomeDB2025; inferred from the human pair; PMID 12682249, 29789438, 7687523